Target: Clrn3
Organism: Rattus norvegicus (translated from human by orthology)
Identifier: Q6AYR5
Protein name: Clarin-3

Regulation collected from pathway and interaction resources:
1. A0A0G2JSI8 regulates transcription of Clrn3 [HTRIdb; PMID 20610535]